Organism: Chlamydomonas reinhardtii
Source: MapMan bin assignment (PLAZA 5.0)

HECT-type (3):
- CHLRE_01g012450v5 (uncharacterized protein)
- CHLRE_03g159200v5 (uncharacterized protein)
- CHLRE_07g312900v5 (uncharacterized protein)

U-Box (1):
- CHLRE_11g479650v5 (uncharacterized protein)

RING-domain (9):
CHLRE_03g169050v5 CHLRE_03g173900v5 CHLRE_08g381900v5 CHLRE_09g399550v5 CHLRE_09g400738v5 CHLRE_10g454400v5 CHLRE_14g625802v5 CHLRE_17g739100v5 CHLRE_26g756897v5

RBR-type (6):
- CHLRE_01g018900v5 (uncharacterized protein)
- CHLRE_01g060712v5 (uncharacterized protein)
- CHLRE_03g150850v5 (uncharacterized protein)
- CHLRE_05g238374v5 (uncharacterized protein)
- CHLRE_16g682350v5 (uncharacterized protein)
- CHLRE_17g721950v5 (uncharacterized protein)

MapMan bin: Protein homeostasis > ubiquitin-proteasome system > ubiquitin-fold protein conjugation > ubiquitin conjugation (ubiquitylation) > ubiquitin-ligase E3 activities
Identifier: 19.2.2.1.4
Parent bin: Protein homeostasis > ubiquitin-proteasome system > ubiquitin-fold protein conjugation > ubiquitin conjugation (ubiquitylation)
Child terms with annotated genes: Protein homeostasis > ubiquitin-proteasome system > ubiquitin-fold protein conjugation > ubiquitin conjugation (ubiquitylation) > ubiquitin-ligase E3 activities > HECT-type E3 ligase activities (3); Protein homeostasis > ubiquitin-proteasome system > ubiquitin-fold protein conjugation > ubiquitin conjugation (ubiquitylation) > ubiquitin-ligase E3 activities > U-Box E3 ligase activities (1); Protein homeostasis > ubiquitin-proteasome system > ubiquitin-fold protein conjugation > ubiquitin conjugation (ubiquitylation) > ubiquitin-ligase E3 activities > RING-domain E3 ligase activities (9); Protein homeostasis > ubiquitin-proteasome system > ubiquitin-fold protein conjugation > ubiquitin conjugation (ubiquitylation) > ubiquitin-ligase E3 activities > RBR-type E3 ligase activities (6)
